Biosynthesis of siderophore group nonribosomal peptides - Pseudomonas antarctica
KEGG pathway panr01053
Organism: Pseudomonas antarctica (Prokaryotes > Bacteria > other Gammaproteobacteria > Pseudomonas)
Derived from the reference map by orthology, which does not show that the pathway is active here.
Class: Metabolism > Metabolism of terpenoids and polyketides

Reactions
  2,3-Dihydroxybenzoate => Enterochelin. 6 ATP + 3 2,3-Dihydroxybenzoate + 3 L-Serine <=> Enterochelin + 6 AMP + 6 Diphosphate (R07644, EC 6.3.2.14). Catalysed by enterobactin synthetase component D / holo-[acyl-carrier protein] synthase: A7J50_4488.
  Isochorismate => Salicylate. Isochorismate <=> Salicylate + Pyruvate (R06602, EC 4.2.99.21). Catalysed by isochorismate pyruvate lyase: A7J50_5047.

Other genes on the map
  /: holo-[acyl-carrier protein] synthase [EC:6.3.2.14 2.7.8.7]
